AGORA2 Ruminococcus gnavus ATCC 29149: Citric acid cycle
Organism: Ruminococcus gnavus ATCC 29149
14 reactions and 11 genes.

reaction | equation | compartment | EC | gene rule | PMID
ACONT: Aconitase | Citrate ⇌ Isocitrate | cytosol | 4.2.1.3 | 411470.6.2914_2.peg | -
ICDHy: Isocitrate Dehydrogenase (NADP) | Isocitrate + Nicotinamide adenine dinucleotide phosphate → 2-Oxoglutarate + Carbon dioxide + Nicotinamide adenine dinucleotide phosphate - reduced | cytosol | 1.1.1.42 | 411470.6.490_7.peg | -
OAASr: Oxaloacetate synthase, reversible | Citrate + Coenzyme A + proton ⇌ Acetyl-CoA + Water + Oxaloacetate | cytosol | 2.3.3.1, 2.3.3.3, 4.1.3.7 | 411470.6.2733.peg | -
MDH: Malate Dehydrogenase | L-malate + Nicotinamide adenine dinucleotide ⇌ proton + Nicotinamide adenine dinucleotide - reduced + Oxaloacetate | cytosol | 1.1.1.299, 1.1.1.37 | - | -
PPCK: phosphoenolpyruvate carboxykinase | ATP + Oxaloacetate → ADP + Carbon dioxide + Phosphoenolpyruvate | cytosol | 4.1.1.49 | 411470.6.1354_20.peg | -
SUCD4: succinate dehyrdogenase | Flavin adenine dinucleotide reduced + Ubiquinone-8 ⇌ Flavin adenine dinucleotide oxidized + Ubiquinol-8 | cytosol | 1.3.99.1 | 411470.6.peg.783 and 411470.6.peg.784 | -
FRD2: fumarate reductase | Fumarate + Menaquinol 8 → Menaquinone 8 + Succinate | cytosol | 1.3.99.1 | - | -
SUCDimq: succinate dehydrogenase (irreversible) (menaquinone8) | Menaquinone 8 + Succinate → Fumarate + Menaquinol 8 | cytosol | - | 411470.6.782_30.peg or 411470.6.784_28.peg | -
FRD3: fumarate reductase | 2-Demethylmenaquinol 8 + Fumarate → 2-Demethylmenaquinone 8 + Succinate | cytosol | 1.3.99.1 | - | -
SUCD1: succinate dehydrogenase | Flavin adenine dinucleotide oxidized + Succinate ⇌ Flavin adenine dinucleotide reduced + Fumarate | cytosol | 1.3.5.2 | 411470.6.peg.783 and 411470.6.peg.784 | -
FRD7: fumarate reductase | Fumarate + Ubiquinol-8 → Ubiquinone-8 + Succinate | cytosol | 1.3.99.1 | - | -
SUCDi: succinate dehydrogenase (irreversible) | Ubiquinone-8 + Succinate → Fumarate + Ubiquinol-8 | cytosol | 1.3.5.2 | 411470.6.782_30.peg or 411470.6.784_28.peg | -
FUM: Fumarase | Fumarate + Water ⇌ L-malate | cytosol | 4.2.1.2 | 411470.6.737.peg or 411470.6.738.peg | -
ME1: malic enzyme (NAD) | L-malate + Nicotinamide adenine dinucleotide → Carbon dioxide + Nicotinamide adenine dinucleotide - reduced + Pyruvate | cytosol | 1.1.1.38 | 411470.6.peg.319 | -